(R)-mevalonate degradation in Tenacibaculum holothuriorum

Class: Metabolic intermediate metabolism. Proteins placed by automatic annotation (unreviewed entries).

Sub-pathway: (S)-3-hydroxy-3-methylglutaryl-CoA from (R)-mevalonate
Step 1 of 1: hydroxymethylglutaryl-CoA reductase (EC 1.1.1.88). Genes: WH52_11470 (A0A1Y2PCR4)
  (R)-mevalonate + 2 NAD(+) + CoA = (3S)-3-hydroxy-3-methylglutaryl-CoA + 2 NADH + 2 H(+) [RHEA:14833]
